Secondary metabolism > terpenoids > methylerythritol phosphate (MEP) pathway > 4-hydroxy-3-methylbut-2-enyl diphosphate synthase
Solanum lycopersicum, MapMan bin assignment (MapMan store resource 539)

Identifier: 9.1.2.7
Parent bin: Secondary metabolism > terpenoids > methylerythritol phosphate (MEP) pathway

Genes assigned to this bin (1):
- HDS (4-hydroxy-3-methylbut-2-en-1-yl diphosphate synthase)
